Pathway: Biosynthesis of various plant secondary metabolites - Silicimonas algicola
KEGG pathway salo00999
Organism: Silicimonas algicola (Prokaryotes > Bacteria > Alphaproteobacteria > Silicimonas)
The steps and any description are KEGG's general ones. This genome's genes are matched to them by orthology.
Class: Metabolism > Biosynthesis of other secondary metabolites

## Reactions
  L-Methionine => S-Adenosyl-L-methionine. Orthophosphate + Diphosphate + S-Adenosyl-L-methionine <=> ATP + L-Methionine + H2O (R00177, EC 2.5.1.6). Catalysed by S-adenosylmethionine synthetase: EF888_17565.
  cis-beta-D-Glucosyl-2-hydroxycinnamate => cis-2-Hydroxycinnamate. cis-beta-D-Glucosyl-2-hydroxycinnamate + H2O <=> cis-2-Hydroxycinnamate + D-Glucose (R04998, EC 3.2.1.21). Catalysed by beta-glucosidase: EF888_12290.
  3-Dehydroshikimate => 3,5-Dehydroshikimate. 3-Dehydroshikimate + NADP+ <=> 3,5-Dehydroshikimate + NADPH + H+ (R12885, EC 1.1.1.25). Catalysed by shikimate dehydrogenase: EF888_21255.
